# Thiamine metabolism - Shouchella hunanensis
KEGG pathway shua00730
Organism: Shouchella hunanensis (Prokaryotes > Bacteria > Bacilli > Shouchella)
Genes are placed on KEGG's reference pathway by orthology. The organism may not use every step.
Class: Metabolism > Metabolism of cofactors and vitamins

[Thiamine salvage pathway, HMP/HET => TMP (module M00899, complete in this genome)]
1) 5-(2-Hydroxyethyl)-4-methylthiazole => 4-Methyl-5-(2-phosphooxyethyl)thiazole. ATP + 5-(2-Hydroxyethyl)-4-methylthiazole <=> ADP + 4-Methyl-5-(2-phosphooxyethyl)thiazole (R04448, EC 2.7.1.50). Catalysed by hydroxyethylthiazole kinase: thiM (PQ477_02225).
2) New starting compound: 4-Amino-5-hydroxymethyl-2-methylpyrimidine => 4-Amino-2-methyl-5-(phosphooxymethyl)pyrimidine. ATP + 4-Amino-5-hydroxymethyl-2-methylpyrimidine <=> ADP + 4-Amino-2-methyl-5-(phosphooxymethyl)pyrimidine (R03471, EC 2.7.1.49). Catalysed by hydroxymethylpyrimidine/phosphomethylpyrimidine kinase: thiD (PQ477_15985), thiD (PQ477_16570).
3) 4-Amino-2-methyl-5-(phosphooxymethyl)pyrimidine => 4-Amino-5-hydroxymethyl-2-methylpyrimidine diphosphate. ATP + 4-Amino-2-methyl-5-(phosphooxymethyl)pyrimidine <=> ADP + 4-Amino-5-hydroxymethyl-2-methylpyrimidine diphosphate (R04509, EC 2.7.4.7). Catalysed by hydroxymethylpyrimidine/phosphomethylpyrimidine kinase: thiD.
4) 4-Amino-5-hydroxymethyl-2-methylpyrimidine diphosphate + 4-Methyl-5-(2-phosphooxyethyl)thiazole => Thiamin monophosphate. 4-Amino-5-hydroxymethyl-2-methylpyrimidine diphosphate + 4-Methyl-5-(2-phosphooxyethyl)thiazole <=> Diphosphate + Thiamin monophosphate (R03223, EC 2.5.1.3). Catalysed by thiamine-phosphate pyrophosphorylase: thiE (PQ477_16550).

[Thiamine biosynthesis, prokaryotes, AIR (+ DXP/glycine) => TMP/TPP (module M00895, partly present)]
1) Sulfur-carrier protein => Adenylyl-[sulfur-carrier protein]. Reaction R07459. No gene is listed for this step.
2) Adenylyl-[sulfur-carrier protein] => Thiocarboxy-[sulfur-carrier protein]. [Enzyme]-S-sulfanylcysteine + Adenylyl-[sulfur-carrier protein] + Reduced acceptor <=> AMP + Thiocarboxy-[sulfur-carrier protein] + [Enzyme]-cysteine + Acceptor (R07461, EC 2.8.1.4). Catalysed by tRNA uracil 4-sulfurtransferase: thiI (PQ477_01765).
3) New starting compound: Glycine => Iminoglycine. Glycine + Oxygen <=> Iminoglycine + Hydrogen peroxide (R07463, EC 1.4.3.19). Catalysed by glycine oxidase: thiO (PQ477_16565).
4) 1-Deoxy-D-xylulose 5-phosphate + Iminoglycine + Thiocarboxy-[sulfur-carrier protein] => 2-[(2R,5Z)-2-Carboxy-4-methylthiazol-5(2H)-ylidene]ethyl phosphate. 1-Deoxy-D-xylulose 5-phosphate + Iminoglycine + Thiocarboxy-[sulfur-carrier protein] <=> 2-[(2R,5Z)-2-Carboxy-4-methylthiazol-5(2H)-ylidene]ethyl phosphate + Sulfur-carrier protein + 2 H2O (R10247, EC 2.8.1.10). Catalysed by thiazole synthase: PQ477_16560.
5) 2-[(2R,5Z)-2-Carboxy-4-methylthiazol-5(2H)-ylidene]ethyl phosphate => 2-(2-Carboxy-4-methylthiazol-5-yl)ethyl phosphate. Reaction R09977. No gene is listed for this step.
6) New starting compound: Aminoimidazole ribotide => 4-Amino-2-methyl-5-(phosphooxymethyl)pyrimidine. Aminoimidazole ribotide + S-Adenosyl-L-methionine <=> 4-Amino-2-methyl-5-(phosphooxymethyl)pyrimidine + 5'-Deoxyadenosine + L-Methionine + Formate + CO (R03472, EC 4.1.99.17). Catalysed by phosphomethylpyrimidine synthase: thiC (PQ477_17810).
7) 4-Amino-2-methyl-5-(phosphooxymethyl)pyrimidine => 4-Amino-5-hydroxymethyl-2-methylpyrimidine diphosphate. Reaction R04509 (thiD), as in step 3 of module M00899.
8) 4-Amino-5-hydroxymethyl-2-methylpyrimidine diphosphate + 2-(2-Carboxy-4-methylthiazol-5-yl)ethyl phosphate => Thiamin monophosphate. 4-Amino-5-hydroxymethyl-2-methylpyrimidine diphosphate + 2-(2-Carboxy-4-methylthiazol-5-yl)ethyl phosphate <=> Thiamin monophosphate + Diphosphate + CO2 (R10712, EC 2.5.1.3). Catalysed by thiamine-phosphate pyrophosphorylase: thiE.
9) Thiamin monophosphate => Thiamin diphosphate. ATP + Thiamin monophosphate <=> ADP + Thiamin diphosphate (R00617, EC 2.7.4.16). Catalysed by thiamine-monophosphate kinase: thiL (PQ477_03530).

[Further reactions]
  Thiamin monophosphate => Thiamine. Thiamin monophosphate + H2O <=> Thiamine + Orthophosphate (R02135, EC 3.1.3.1, 3.1.3.100). Catalysed by alkaline phosphatase: PQ477_06690; ribosome biogenesis GTPase / thiamine phosphate phosphatase: rsgA (PQ477_20385).
  Thiamin diphosphate => Thiamin monophosphate. Thiamin diphosphate + H2O <=> Thiamin monophosphate + Orthophosphate (R00615, EC 3.6.1.-). Catalysed by ribosome biogenesis GTPase / thiamine phosphate phosphatase: rsgA.
  Thiamin diphosphate => Thiamin triphosphate. Thiamin diphosphate + ADP <=> Thiamin triphosphate + AMP (R11319, EC 2.7.4.3). Catalysed by adenylate kinase: PQ477_08545.
  Thiamine => 4-Amino-5-hydroxymethyl-2-methylpyrimidine + 5-(2-Hydroxyethyl)-4-methylthiazole. Thiamine + H2O <=> 4-Amino-5-hydroxymethyl-2-methylpyrimidine + 5-(2-Hydroxyethyl)-4-methylthiazole + H+ (R02133, EC 3.5.99.2). Catalysed by thiaminase (transcriptional activator TenA): tenA (PQ477_04035), tenA (PQ477_04265).
  N-Formyl-4-amino-5-aminomethyl-2-methylpyrimidine => 4-Amino-5-aminomethyl-2-methylpyrimidine. N-Formyl-4-amino-5-aminomethyl-2-methylpyrimidine + H2O <=> 4-Amino-5-aminomethyl-2-methylpyrimidine + Formate (R11313, EC 3.5.1.-). Catalysed by formylaminopyrimidine deformylase: PQ477_11950.
  4-Amino-5-aminomethyl-2-methylpyrimidine => 4-Amino-5-hydroxymethyl-2-methylpyrimidine. 4-Amino-5-aminomethyl-2-methylpyrimidine + H2O <=> 4-Amino-5-hydroxymethyl-2-methylpyrimidine + Ammonia (R09993, EC 3.5.99.2). Catalysed by thiaminase (transcriptional activator TenA): tenA.
  D-Glyceraldehyde 3-phosphate + Pyruvate => 1-Deoxy-D-xylulose 5-phosphate. Pyruvate + D-Glyceraldehyde 3-phosphate <=> 1-Deoxy-D-xylulose 5-phosphate + CO2 (R05636, EC 2.2.1.7). Catalysed by 1-deoxy-D-xylulose-5-phosphate synthase: dxs (PQ477_00245).
  [Enzyme]-cysteine + L-Cysteine => [Enzyme]-S-sulfanylcysteine. [Enzyme]-cysteine + L-Cysteine <=> [Enzyme]-S-sulfanylcysteine + L-Alanine (R07460, EC 2.8.1.7). Catalysed by cysteine desulfurase: PQ477_01770, PQ477_15285, PQ477_15480.

[Modules complete in this genome]
  Thiamine salvage pathway, HMP/HET => TMP (M00899)
